EMBL GEMs Sediminimonas qiaohouensis DSM 21189: Pyruvate metabolism
Organism: Sediminimonas qiaohouensis DSM 21189
10 reactions and 13 genes.
The model file names no subsystems; reactions are grouped by the subsystem or pathway that their identifiers have in BiGG, VMH, KEGG or MetaCyc, so a group may be only a fragment of its pathway.

reaction | equation | compartment | EC | gene rule | PMID
ACKr: Acetate kinase | Acetate + ATP ⇌ Acetyl phosphate + ADP | cytosol | 2.7.2.15 | WP_026756939.1 | -
PTAr: Phosphotransacetylase | Acetyl-CoA + Phosphate ⇌ Acetyl phosphate + Coenzyme A | cytosol | 2.3.1.8 | WP_037373704.1 | -
ACS: Acetyl-CoA synthetase | Acetate + ATP + Coenzyme A → Acetyl-CoA + AMP + Diphosphate | cytosol | 6.2.1.1 | WP_026756766.1 or WP_026756968.1 or WP_026758457.1 or WP_084627345.1 | -
ALR3: Aldose reductase (acetol) | Acetol + H+ + Nicotinamide adenine dinucleotide phosphate - reduced → (S)-Propane-1,2-diol + Nicotinamide adenine dinucleotide phosphate | cytosol | - | - | -
LacR: Lactate racemase | L-Lactate ⇌ D-Lactate | cytosol | 5.1.2.1 | - | -
LALDO: D-Lactaldehyde NAD+ oxidoreductase (glutathione-formylating) | Reduced glutathione + D-Lactaldehyde + Nicotinamide adenine dinucleotide ⇌ H+ + (R)-S-Lactoylglutathione + Nicotinamide adenine dinucleotide - reduced | cytosol | - | WP_026758922.1 | -
OAADC: Oxaloacetate decarboxylase | H+ + Oxaloacetate → CO2 + Pyruvate | cytosol | 4.1.1.3 | WP_026757371.1 | -
PYRDC: Pyruvate decarboxylase | H+ + Pyruvate → Acetaldehyde + CO2 | cytosol | 4.1.1.1 | WP_026757890.1 | -
ALCD2ir: Alcohol dehydrogenase  reverse rxn  acetaldehyde   ethanol | Acetaldehyde + H+ + Nicotinamide adenine dinucleotide - reduced → Ethanol + Nicotinamide adenine dinucleotide | cytosol | 1.1.1.71 | WP_026757658.1 or WP_026757705.1 or WP_026758170.1 or WP_026759045.1 | -
ALCD2x: Alcohol dehydrogenase (ethanol) | Ethanol + Nicotinamide adenine dinucleotide ⇌ Acetaldehyde + H+ + Nicotinamide adenine dinucleotide - reduced | cytosol | 1.1.1.71 | WP_026757658.1 or WP_026757705.1 or WP_026758170.1 or WP_026758922.1 or WP_026759045.1 | -

Genes: WP_026756939.1, WP_026756766.1, WP_026756968.1, WP_026758457.1, WP_084627345.1, WP_026757658.1, WP_026757705.1, WP_026758170.1, WP_026759045.1, WP_026758922.1, WP_026757371.1, WP_037373704.1, WP_026757890.1